Target: Cfap43
Organism: Rattus norvegicus (translated from human by orthology)
Evidence: text mining, prediction, high-throughput screens or automatic expansion of pathway diagrams; not curated as such by hand
Identifier: F1LN76

Text-mined or predicted regulation:
1. Transcription factors without a cited paper, each regulates transcription of Cfap43: A0A8I5ZMQ8, E2f4, Ets1, Fos, Foxa1, Hnf4a, Tfap2c [PAZAR, DoRothEA confidence D]; A6HL66, Foxj2 [ReMap, DoRothEA confidence D]